Organism: Trinickia dabaoshanensis. Proteins placed by automatic annotation (unreviewed entries).

Sub-pathway: isocitrate from oxaloacetate
Step 1 of 2: citrate synthase (unknown stereospecificity) (EC 2.3.3.16); citrate (Si)-synthase (EC 2.3.3.1). Genes: gltA (C0Z18_24625, A0A2N7VGA1)
  oxaloacetate + acetyl-CoA + H2O = citrate + CoA + H(+) [RHEA:16845]
Step 1 of 2: citrate synthase (unknown stereospecificity) (EC 2.3.3.16); citrate (Si)-synthase (EC 2.3.3.1); 2-methylcitrate synthase (EC 2.3.3.5). Genes: C0Z18_31230 (A0A2N7VBH9), C0Z18_24575 (A0A2N7VGE4), C0Z18_21105 (A0A2N7VJB9)
  oxaloacetate + acetyl-CoA + H2O = citrate + CoA + H(+) [RHEA:16845]
  propanoyl-CoA + oxaloacetate + H2O = (2S,3S)-2-methylcitrate + CoA + H(+) [RHEA:23780]
Step 2 of 2: aconitate hydratase (EC 4.2.1.3); 2-methylisocitrate dehydratase (EC 4.2.1.99). Genes: acnB (C0Z18_24400, A0A2N7VG58), acnA (C0Z18_24560, A0A2N7VGA3)
  citrate = D-threo-isocitrate [RHEA:10336]
  (2S,3R)-3-hydroxybutane-1,2,3-tricarboxylate = 2-methyl-cis-aconitate + H2O [RHEA:17941]

Sub-pathway: succinate from succinyl-CoA (ligase route)
Step 1 of 1: succinate--CoA ligase (ADP-forming) (EC 6.2.1.5); succinate--CoA ligase (GDP-forming) (EC 6.2.1.4). Genes: sucC (C0Z18_20480, A0A2N7VJX5), sucD (C0Z18_20475, A0A2N7VK03)
  succinate + ATP + CoA = succinyl-CoA + ADP + phosphate [RHEA:17661]
  GTP + succinate + CoA = succinyl-CoA + GDP + phosphate [RHEA:22120]

Sub-pathway: fumarate from succinate (eukaryal route)
Step 1 of 1: succinate dehydrogenase (EC 1.3.5.1). Genes: C0Z18_24610 (A0A2N7VG96)
  a quinone + succinate = fumarate + a quinol [RHEA:40523]

Sub-pathway: (S)-malate from fumarate
Step 1 of 1: fumarate hydratase (EC 4.2.1.2). Genes: fumC (C0Z18_14185, A0A2N7VQQ5)
  (S)-malate = fumarate + H2O [RHEA:12460]

Not placed at a step:
Other members. Genes: sdhD (C0Z18_24605, A0A2N7VG94), C0Z18_19915 (A0A2N7VJM9)

Pathway: tricarboxylic acid cycle (carbohydrate metabolism) in Trinickia dabaoshanensis.
